EMBL GEMs Chryseobacterium formosense LMG 24722: Oxidative Phosphorylation
Organism: Chryseobacterium formosense LMG 24722
11 reactions and 14 genes.
The model file names no subsystems; reactions are grouped by the subsystem or pathway that their identifiers have in BiGG, VMH, KEGG or MetaCyc, so a group may be only a fragment of its pathway.

- Ubiquinone-8 [cytosol] + D-Glucose [periplasm] + H2O [periplasm] → Ubiquinol-8 [cytosol] + D-Gluconate [periplasm] + H+ [periplasm]. Glucose dehydrogenase (ubiquinone-8 as acceptor) (periplasm), encoded by WP_034673797.1 or WP_034677597.1.
- L-Lactate + Ubiquinone-8 → Pyruvate + Ubiquinol-8 in the cytosol. L-Lactate dehydrogenase (ubiquinone) (EC 1.1.2.3), encoded by WP_034678389.1.
- L-Lactate + Menaquinone 8 → Menaquinol 8 + Pyruvate in the cytosol. L-Lactate dehydrogenase (menaquinone) (EC 1.1.2.3), encoded by WP_034678389.1.
- H+ + Menaquinone 8 + NADH → Menaquinol 8 + NAD+ in the cytosol. NADH dehydrogenase (menaquinone-8 & 0 protons), encoded by WP_034672346.1 or WP_034675092.1.
- H+ + NADH + Ubiquinone-8 → NAD+ + Ubiquinol-8 in the cytosol. NADH dehydrogenase (ubiquinone-8 ), encoded by WP_034672346.1 or WP_034675092.1.
- 2-Demethylmenaquinone 8 + H+ + NADH → 2-Demethylmenaquinol 8 + NAD+ in the cytosol. NADH dehydrogenase (demethylmenaquinone-8 & 0 protons), encoded by WP_034672346.1 or WP_034675092.1.
- H+ + NADPH + Ubiquinone-8 → NADP+ + Ubiquinol-8 in the cytosol. NADPH Quinone Reductase (Ubiquinone-8), encoded by WP_034673384.1 or WP_034675029.1.
- H+ + Menaquinone 8 + NADPH → Menaquinol 8 + NADP+ in the cytosol. NADPH Quinone Reductase (Menaquinone-8), encoded by WP_034673384.1.
- 2-Demethylmenaquinone 8 + H+ + NADPH → 2-Demethylmenaquinol 8 + NADP+ in the cytosol. NADPH Quinone Reductase (2-Demethylmenaquinone-8), encoded by WP_034673384.1.
- H+ + NADPH + Ubiquinone → NADP+ + Ubiquinol in the cytosol. QRr, encoded by WP_034675004.1.
- H+ + NADPH + Oxidized thioredoxin → NADP+ + Reduced thioredoxin in the cytosol. Thioredoxin reductase (NADPH) (EC 1.8.1.9), encoded by WP_034673035.1 or WP_034673300.1 or WP_034673576.1 or WP_034674219.1 or WP_034679690.1 or WP_081874562.1 or (WP_034673035.1 and WP_034673576.1) or (WP_034673576.1 and WP_034679690.1).

Genes: WP_034673797.1, WP_034677597.1, WP_034678389.1, WP_034672346.1, WP_034675092.1, WP_034673384.1, WP_034675029.1, WP_034675004.1, WP_034673035.1, WP_034673300.1, WP_034673576.1, WP_034674219.1, WP_034679690.1, WP_081874562.1